Organism: Helicocarpus griseus UAMH5409. Proteins placed by automatic annotation (unreviewed entries).

Other members. Genes: AJ79_06097 (A0A2B7XHH0), AJ79_00797 (A0A2B7YAF3)

Pathway: protein neddylation (protein modification) in Helicocarpus griseus UAMH5409.
